Solute transport > primary active transport > V-type ATPase complex > peripheral V1 subcomplex > subunit C
Triticum aestivum, MapMan bin assignment (PLAZA 5.0)

Identifier: 24.1.1.2.3
Parent bin: Solute transport > primary active transport > V-type ATPase complex > peripheral V1 subcomplex

Genes assigned to this bin (8):
LOC123152207 TraesCS7A03G0675500 LOC123093549 LOC123182233 LOC123149800 LOC123106604 LOC100146090 LOC123070878
